Protein translocation > mitochondrion > inner mitochondrion membrane TIM translocation system > accessory PAM module
Chenopodium quinoa, MapMan bin assignment (MapMan store resource 546)

Identifier: 23.2.2.6
Parent bin: Protein translocation > mitochondrion > inner mitochondrion membrane TIM translocation system
Child terms with annotated genes: Protein translocation > mitochondrion > inner mitochondrion membrane TIM translocation system > accessory PAM module > membrane anchor component Tim44 (2); Protein translocation > mitochondrion > inner mitochondrion membrane TIM translocation system > accessory PAM module > associated co-chaperone component Pam16 (5); Protein translocation > mitochondrion > inner mitochondrion membrane TIM translocation system > accessory PAM module > associated co-chaperone component Pam18 (4)

Protein translocation > mitochondrion > inner mitochondrion membrane TIM translocation system > accessory PAM module > membrane anchor component Tim44 (2):
- aur62030125-ra
- aur62038602-ra

Protein translocation > mitochondrion > inner mitochondrion membrane TIM translocation system > accessory PAM module > associated co-chaperone component Pam16 (5):
aur62016197-ra aur62044026-ra aur62016282-ra aur62003303-ra aur62039291-ra

Protein translocation > mitochondrion > inner mitochondrion membrane TIM translocation system > accessory PAM module > associated co-chaperone component Pam18 (4):
- aur62020777-ra
- aur62027925-ra
- aur62027927-ra
- aur62040043-ra
